A KEGG organism pathway
Organism: Mycobacterium haemophilum (Prokaryotes > Bacteria > Actinomycetota > Mycobacterium)
The steps and any description are KEGG's general ones. This genome's genes are matched to them by orthology.

Reaction sequence 1
(1) alpha-D-Glucose => alpha-D-Glucose 6-phosphate. ATP + alpha-D-Glucose <=> ADP + alpha-D-Glucose 6-phosphate (R01786, EC 2.7.1.2). Catalysed by glucokinase: B586_18940. Alternatively: Polyphosphate + alpha-D-Glucose <=> Polyphosphate + alpha-D-Glucose 6-phosphate (R02189, EC 2.7.1.63). Catalysed by polyphosphate glucokinase: B586_14535.
(2) alpha-D-Glucose 6-phosphate <=> D-Fructose 6-phosphate (R13199, EC 5.3.1.9). Catalysed by glucose-6-phosphate isomerase: B586_06245.
(3) D-Fructose 6-phosphate => D-Fructose 1,6-bisphosphate. ATP + D-Fructose 6-phosphate <=> ADP + D-Fructose 1,6-bisphosphate (R00756, EC 2.7.1.11). Catalysed by 6-phosphofructokinase 2: B586_16680; ATP-dependent phosphofructokinase / diphosphate-dependent phosphofructokinase: B586_15730.
(4) D-Fructose 1,6-bisphosphate <=> Glycerone phosphate + D-Glyceraldehyde 3-phosphate (R01068, EC 4.1.2.13). Catalysed by fructose-bisphosphate aldolase, class II: B586_00440.
(5) Glycerone phosphate <=> D-Glyceraldehyde 3-phosphate. D-Glyceraldehyde 3-phosphate <=> Glycerone phosphate (R01015, EC 5.3.1.1). Catalysed by triosephosphate isomerase (TIM): B586_13370.
(6) D-Glyceraldehyde 3-phosphate <=> 3-Phospho-D-glyceroyl phosphate. D-Glyceraldehyde 3-phosphate + Orthophosphate + NAD+ <=> 3-Phospho-D-glyceroyl phosphate + NADH + H+ (R01061, EC 1.2.1.12). Catalysed by glyceraldehyde 3-phosphate dehydrogenase (phosphorylating): B586_13380.
(7) 3-Phospho-D-glyceroyl phosphate <=> 3-Phospho-D-glycerate. ATP + 3-Phospho-D-glycerate <=> ADP + 3-Phospho-D-glyceroyl phosphate (R01512, EC 2.7.2.3). Catalysed by phosphoglycerate kinase: pgk (B586_13375).
(8) 3-Phospho-D-glycerate <=> 2-Phospho-D-glycerate. 2-Phospho-D-glycerate <=> 3-Phospho-D-glycerate (R01518, EC 5.4.2.11). Catalysed by 2,3-bisphosphoglycerate-dependent phosphoglycerate mutase: gpmA (B586_19580).
(9) 2-Phospho-D-glycerate <=> Phosphoenolpyruvate. 2-Phospho-D-glycerate <=> Phosphoenolpyruvate + H2O (R00658, EC 4.2.1.11). Catalysed by enolase 1/2/3: B586_06760.
(10) Phosphoenolpyruvate => Pyruvate. ATP + Pyruvate <=> ADP + Phosphoenolpyruvate (R00200, EC 2.7.1.40). Catalysed by pyruvate kinase: B586_12705.

Reaction sequence 2
(1) Oxaloacetate => Phosphoenolpyruvate. GTP + Oxaloacetate <=> GDP + Phosphoenolpyruvate + CO2 (R00431, EC 4.1.1.32). Catalysed by phosphoenolpyruvate carboxykinase (GTP): B586_01295. Alternatively: ITP + Oxaloacetate <=> IDP + Phosphoenolpyruvate + CO2 (R00726, EC 4.1.1.32). Catalysed by phosphoenolpyruvate carboxykinase (GTP): B586_01295.
(2) Phosphoenolpyruvate <=> 2-Phospho-D-glycerate. Reaction R00658 (B586_06760), as in step 9 of reaction sequence 1.
(3) 2-Phospho-D-glycerate <=> 3-Phospho-D-glycerate. Reaction R01518 (gpmA), as in step 8 of reaction sequence 1.
(4) 3-Phospho-D-glycerate <=> 3-Phospho-D-glyceroyl phosphate. Reaction R01512 (pgk), as in step 7 of reaction sequence 1.
(5) 3-Phospho-D-glyceroyl phosphate <=> D-Glyceraldehyde 3-phosphate. Reaction R01061 (B586_13380), as in step 6 of reaction sequence 1.
(6) D-Glyceraldehyde 3-phosphate <=> Glycerone phosphate. Reaction R01015 (B586_13370), as in step 5 of reaction sequence 1.
(7) Glycerone phosphate + D-Glyceraldehyde 3-phosphate <=> D-Fructose 1,6-bisphosphate. Reaction R01068 (B586_00440), as in step 4 of reaction sequence 1.
(8) D-Fructose 1,6-bisphosphate => D-Fructose 6-phosphate. D-Fructose 1,6-bisphosphate + H2O <=> D-Fructose 6-phosphate + Orthophosphate (R00762, EC 3.1.3.11). Catalysed by fructose-1,6-bisphosphatase II: B586_07075; fructose-bisphosphatase: B586_17165.

Reaction sequence 3
(1) Pyruvate + Thiamin diphosphate => 2-(alpha-Hydroxyethyl)thiamine diphosphate. Pyruvate + Thiamin diphosphate <=> 2-(alpha-Hydroxyethyl)thiamine diphosphate + CO2 (R00014, EC 1.2.4.1). Catalysed by pyruvate dehydrogenase E1 component subunit alpha: B586_16840; pyruvate dehydrogenase E1 component subunit beta: B586_16835; pyruvate dehydrogenase E1 component: B586_09915.
(2) 2-(alpha-Hydroxyethyl)thiamine diphosphate + Enzyme N6-(lipoyl)lysine <=> [Dihydrolipoyllysine-residue acetyltransferase] S-acetyldihydrolipoyllysine + Thiamin diphosphate (R03270, EC 1.2.4.1). Catalysed by pyruvate dehydrogenase E1 component subunit alpha: B586_16840; pyruvate dehydrogenase E1 component subunit beta: B586_16835; pyruvate dehydrogenase E1 component: B586_09915.
(3) [Dihydrolipoyllysine-residue acetyltransferase] S-acetyldihydrolipoyllysine <=> Acetyl-CoA + Enzyme N6-(dihydrolipoyl)lysine. Acetyl-CoA + Enzyme N6-(dihydrolipoyl)lysine <=> CoA + [Dihydrolipoyllysine-residue acetyltransferase] S-acetyldihydrolipoyllysine (R02569, EC 2.3.1.12). Catalysed by pyruvate dehydrogenase E2 component (dihydrolipoyllysine-residue acetyltransferase): B586_10100, B586_16830.
Alternative to steps 1-3: Pyruvate => Acetyl-CoA. Pyruvate + CoA + NAD+ <=> Acetyl-CoA + CO2 + NADH + H+ (R00209, EC 1.2.1.104). Catalysed by pyruvate dehydrogenase E1 component subunit alpha: B586_16840; pyruvate dehydrogenase E1 component subunit beta: B586_16835; pyruvate dehydrogenase E1 component: B586_09915; dihydrolipoyl dehydrogenase: B586_19710; pyruvate dehydrogenase E2 component (dihydrolipoyllysine-residue acetyltransferase): B586_10100, B586_16830. Alternatively: 2 Reduced ferredoxin + Acetyl-CoA + CO2 + 2 H+ <=> 2 Oxidized ferredoxin + Pyruvate + CoA (R01196, EC 1.2.7.11). Catalysed by 2-oxoglutarate/2-oxoacid ferredoxin oxidoreductase subunit alpha: B586_08855; 2-oxoglutarate/2-oxoacid ferredoxin oxidoreductase subunit beta: B586_08860.
(4) Enzyme N6-(dihydrolipoyl)lysine <=> Enzyme N6-(lipoyl)lysine. Enzyme N6-(dihydrolipoyl)lysine + NAD+ <=> Enzyme N6-(lipoyl)lysine + NADH + H+ (R07618, EC 1.8.1.4). Catalysed by dihydrolipoyl dehydrogenase: B586_19710.

Further reactions
beta-D-Glucose => beta-D-Glucose 6-phosphate. ATP + beta-D-Glucose <=> ADP + beta-D-Glucose 6-phosphate (R01600, EC 2.7.1.2). Catalysed by glucokinase: B586_18940.
beta-D-Glucose => beta-D-Glucose 6-phosphate. Polyphosphate + beta-D-Glucose <=> Polyphosphate + beta-D-Glucose 6-phosphate (R02187, EC 2.7.1.63). Catalysed by polyphosphate glucokinase: B586_14535.
alpha-D-Glucose 6-phosphate <=> beta-D-Glucose 6-phosphate (R02739, EC 5.3.1.9). Catalysed by glucose-6-phosphate isomerase: B586_06245.
alpha-D-Glucose 6-phosphate <=> beta-D-Fructose 6-phosphate (R02740, EC 5.3.1.9). Catalysed by glucose-6-phosphate isomerase: B586_06245.
D-Fructose 6-phosphate <=> D-Fructose 1,6-bisphosphate. Diphosphate + D-Fructose 6-phosphate <=> Orthophosphate + D-Fructose 1,6-bisphosphate (R00764, EC 2.7.1.90). Catalysed by ATP-dependent phosphofructokinase / diphosphate-dependent phosphofructokinase: B586_15730.
Pyruvate <=> Phosphoenolpyruvate. ATP + Pyruvate + H2O <=> AMP + Phosphoenolpyruvate + Orthophosphate (R00199, EC 2.7.9.2). Catalysed by pyruvate, water dikinase: B586_16790.
Pyruvate <=> Phosphoenolpyruvate. ATP + Pyruvate + Orthophosphate <=> AMP + Phosphoenolpyruvate + Diphosphate (R00206, EC 2.7.9.1). Catalysed by pyruvate, orthophosphate dikinase: B586_07215.
Acetate => Acetyl-CoA. ATP + Acetate + CoA <=> AMP + Diphosphate + Acetyl-CoA (R00235, EC 6.2.1.1). Catalysed by acetyl-CoA synthetase: B586_04020.
Acetaldehyde <=> Acetate. Acetaldehyde + NAD+ + H2O <=> Acetate + NADH + H+ (R00710, EC 1.2.1.3). Catalysed by aldehyde dehydrogenase (NAD+): B586_01190, B586_01640, B586_05075.
Acetaldehyde <=> Acetate. Acetaldehyde + NADP+ + H2O <=> Acetate + NADPH + H+ (R00711, EC 1.2.1.-). Catalysed by aldehyde dehydrogenase: B586_19730.
Ethanol <=> Acetaldehyde. Ethanol + NADP+ <=> Acetaldehyde + NADPH + H+ (R00746, EC 1.1.1.2). Catalysed by alcohol dehydrogenase (NADP+): B586_15885.
Ethanol <=> Acetaldehyde. Ethanol + NAD+ <=> Acetaldehyde + NADH + H+ (R00754, EC 1.1.1.1). Catalysed by S-(hydroxymethyl)glutathione dehydrogenase / alcohol dehydrogenase: B586_05040; alcohol dehydrogenase, propanol-preferring: B586_11680.
D-Glucose 1-phosphate <=> alpha-D-Glucose 6-phosphate (R00959, EC 5.4.2.2). Catalysed by phosphoglucomutase: B586_16135.

Compounds on the reference map, across all species
Pyruvate; Acetyl-CoA; D-Glucose; Acetate; Oxaloacetate; Thiamin diphosphate; Phosphoenolpyruvate; Acetaldehyde; D-Fructose 6-phosphate; D-Glucose 1-phosphate; Glycerone phosphate; D-Glyceraldehyde 3-phosphate; (S)-Lactate; 3-Phospho-D-glycerate; beta-D-Glucose; 3-Phospho-D-glyceroyl phosphate; alpha-D-Glucose; D-Fructose 1,6-bisphosphate; Ethanol; 2-Phospho-D-glycerate; alpha-D-Glucose 6-phosphate; 2,3-Bisphospho-D-glycerate; beta-D-Glucose 6-phosphate; Salicin; 2-(alpha-Hydroxyethyl)thiamine diphosphate; Arbutin; Arbutin 6-phosphate; Salicin 6-phosphate; Enzyme N6-(lipoyl)lysine; Enzyme N6-(dihydrolipoyl)lysine; [Dihydrolipoyllysine-residue acetyltransferase] S-acetyldihydrolipoyllysine

The pathway described above: Glycolysis / Gluconeogenesis - Mycobacterium haemophilum
KEGG pathway mhad00010
Class: Metabolism > Carbohydrate metabolism

Glycolysis is the process of converting glucose into pyruvate and generating small amounts of ATP (energy) and NADH (reducing power). It is a central pathway that produces important precursor metabolites: six-carbon compounds of glucose-6P and fructose-6P and three-carbon compounds of glycerone-P, glyceraldehyde-3P, glycerate-3P, phosphoenolpyruvate, and pyruvate. Acetyl-CoA, another important precursor metabolite, is produced by oxidative decarboxylation of pyruvate. When the enzyme genes of this pathway are examined in completely sequenced genomes, the reaction steps of three-carbon compounds from glycerone-P to pyruvate form a conserved core module, which is found in almost all organisms and which sometimes contains operon structures in bacterial genomes. Gluconeogenesis is a synthesis pathway of glucose from noncarbohydrate precursors. It is essentially a reversal of glycolysis with minor variations of alternative paths.

Modules complete in this genome
Glycolysis, core module involving three-carbon compounds (M00002)
Gluconeogenesis, oxaloacetate => fructose-6P (M00003)
Glycolysis (Embden-Meyerhof pathway), glucose => pyruvate (M00001)
Pyruvate oxidation, pyruvate => acetyl-CoA (M00307)

Related pathways
Citrate cycle (TCA cycle); Pentose phosphate pathway; Starch and sucrose metabolism; Pyruvate metabolism; Propanoate metabolism; Carbon fixation by Calvin cycle
